Fatty Acid Oxidation (Myristate) (SMP0374571)

Organism: Alloprevotella tannerae ATCC 51259
Category: Metabolite Pathway / Metabolic
Propagated by homology from SMP0001037

Summary
Fatty acid oxidation is also known as beta-oxidation. Fatty acids are an important energy source because they are anhydrous and can be reduced. Fatty acids are good sources of energy as they yield more energy than carbohydrates. The fatty acid oxidation pathway degrades fatty acids into acetyl-CoA under anaerobic and aerobic conditions. Enzymes of this pathway can process short and long chain fatty acids. The first step in the pathway is the conversion of acyl-CoA to enoyl-CoA. The pathway continues in a cycle, each turn removing two carbon atoms from the input acyl-CoA to produce acetyl-CoA. Each turn also produces NADH.

Proteins
3-oxoacyl-[acyl-carrier-protein] synthase 2; Methyltransferase

Genes in the diagram
dacB, GCWU000325_01892, fabF, sppA, menG

Compounds and other labels in the diagram
(2E)-Tetradecenoyl-CoA; 3-Hydroxytetradecanoyl-CoA; 3-Oxotetradecanoyl-CoA; Acetyl-CoA; Adenosine monophosphate; Adenosine triphosphate; an oxidized electron-transfer flavoprotein ; Coenzyme A; D-Alanyl-D-alanine; Fatty acid; Hydrogen Ion; Lauroyl-CoA; Myristic acid; NAD; NADH; Peptide; Reduced electron-transfer flavoprotein; Tetradecanoyl-CoA ; Water

Reactions among these elements
1. Tetradecanoyl-CoA  + Hydrogen Ion + an oxidized electron-transfer flavoprotein  => Reduced electron-transfer flavoprotein + (2E)-Tetradecenoyl-CoA